919710 targets
Arabidopsis lyrata, PlantRegMap

Method: promoter motif matches that lie in conserved elements or pass the FunTFBS conservation filter

Targets with a functional binding site (FunTFBS) (67):
924938, 483663, 941201, 934754, 934753, 476544, 494475, 492313, 912699, 315582, 950114, 907950, 328547, 486656, 495856, 493148, 485242, 470916, 901385, 926066, 930310, 495120, 336575, 921722, 482506,
484188, 484037, 494319, 333785, 926783, 473256, 477942, 896857, 918566, 472662, 489336, 907557, 488177, 337420, 924173, 358942, 943753, 496591, 491390, 483829, 945741, 487623, 910333, 486463, 923657,
950941, 473169, 474670, 315469, 485240, 314757, 484810, 476353, 486995, 487621, 926713, 356399, 477443, 940824, 907564, 313033, 937743

Targets with a motif in a conserved element (259):
488830 484689 483761 487456 919799 926380 470877 946158 951551 322132 493130 483101 932255 488423 483727 347231 946331 486397 943996 496513 483599 928586 927821 888385 323026
924117 948401 920739 891234 473706 495433 328472 476038 488161 496706 478147 471794 488708 477947 950979 477819 905429 945737 494802 496533 317360 902501 939208 950127 484876
944516 480173 483491 912012 314503 931035 947504 891002 950897 895931 351266 939042 941002 319208 483982 921758 339776 894854 483329 947659 473357 339044 477537 944510 493732
487432 901222 473094 941442 946354 327250 923147 495042 490542 496535 906916 912186 934902 492949 926394 477019 488280 488855 942506 473890 943772 493537 359227 901830 950134
482098 332090 473529 477938 492743 491580 943671 471354 319376 358798 351649 485166 493518 329043 903316 888769 946914 920029 321364 916276 950915 480108 904265 470603 482690
483602 313743 338031 946985 944317 473197 325538 483726 489353 482208 493573 485594 924043 907619 494914 949566 489778 474040 476701 496381 949135 473821 938226 480607 495389
482173 922817 494550 938326 487766 478868 480365 910344 488435 321237 932712 482813 474703 332347 472481 920427 325035 911328 914217 495398 474677 906268 936167 946418 935190
926960 471036 929309 932172 923232 321374 901715 941565 348692 485417 491847 479387 928513 475957 887601 949136 485893 947573 900167 932039 488810 913850 358193 471849 472129
493188 485244 937036 488087 943822 490837 493092 478460 941574 481142 483126 928124 483814 908919 914333 903004 480086 476012 903586 490546 356713 901243 491944 918552 488567
941770 925203 927476 927555 937990 487306 494741 352644 471298 495409 490399 477563 471034 909785 328916 951380 949587 485388 319381 472641 941626 342859 939735 487770 321055
494684 471353 487087 935291 326948 940278 904771 473931 939416
